16bestgem Chordaria linearis: inositol diphosphates biosynthesis
Organism: Chordaria linearis
8 reactions and 7 genes.

- ATP + D-myo-inositol 1,3,4,5,6-pentakisphosphate → ADP + phytate + H+ in the cytosol. ATP:1D-myo-inositol 1,3,4,5,6-pentakisphosphate 2-phosphotransferase, encoded by (C_linearis_contig20_5170_1) or (C_linearis_contig34_8851_1).
- phytate + ATP → 1D-myoinositol 5-diphosphate 1,2,3,4,6-pentakisphosphate + ADP in the cytosol. 5-diphosphoinositol-1,2,3,4,6-pentakisphosphate synthase, encoded by (C_linearis_contig11_1171_1) or (C_linearis_contig7_14396_1) or (C_linearis_contig2_4960_1).
- ATP + 1D-myoinositol 5-diphosphate 1,2,3,4,6-pentakisphosphate → ADP + 1D-myo-inositol 1,5-bis(diphosphate) 2,3,4,6-tetrakisphosphate in the cytosol. ATP:1D-myo-inositol-5-diphosphate-pentakisphosphate phosphotransferase, encoded by (C_linearis_contig47_11099_1) or (C_linearis_contig13_2233_1) or (C_linearis_contig2_4960_1).
- ATP + 1D-myoinositol 5-diphosphate 1,2,3,4,6-pentakisphosphate → ADP + 3,5-bisdiphosphoinositol-1D-myo-inositol 2,3,4,6-tetrakisphosphate in the cytosol. RXN-10979, encoded by (C_linearis_contig47_11099_1) or (C_linearis_contig2_4960_1) or (C_linearis_contig13_2233_1).
- ATP + phytate + H+ → ADP + 1D-myo-inositol 3-diphosphate 1,2,4,5,6-pentakisphosphate in the cytosol. RXN-10971, encoded by (C_linearis_contig2_4960_1) or (C_linearis_contig11_1171_1) or (C_linearis_contig7_14396_1).
- 1D-myo-inositol 3-diphosphate 1,2,4,5,6-pentakisphosphate + ATP → 3,5-bisdiphosphoinositol-1D-myo-inositol 2,3,4,6-tetrakisphosphate + ADP + H+ in the cytosol. RXN-10973, encoded by (C_linearis_contig47_11099_1) or (C_linearis_contig2_4960_1) or (C_linearis_contig13_2233_1).
- ATP + phytate → ADP + 1D-myo-inositol 1-diphosphate 2,3,4,5,6-pentakisphosphate in the cytosol. ATP:1D-myo-inositol-hexakisphosphate phosphotransferase, encoded by (C_linearis_contig47_11099_1) or (C_linearis_contig2_4960_1) or (C_linearis_contig13_2233_1) or (C_linearis_contig11_1171_1).
- 1D-myo-inositol 1-diphosphate 2,3,4,5,6-pentakisphosphate + ATP → 1D-myo-inositol 1,5-bis(diphosphate) 2,3,4,6-tetrakisphosphate + ADP in the cytosol. ATP:1D-myo-inositol 1-diphosphate 2,3,4,5,6-pentakisphosphate 5-phosphotransferase, encoded by (C_linearis_contig47_11099_1) or (C_linearis_contig11_1171_1) or (C_linearis_contig2_4960_1) or (C_linearis_contig7_14396_1) or (C_linearis_contig13_2233_1).

Genes: C_linearis_contig11_1171_1, C_linearis_contig7_14396_1, C_linearis_contig2_4960_1, C_linearis_contig47_11099_1, C_linearis_contig13_2233_1, C_linearis_contig20_5170_1, C_linearis_contig34_8851_1